Pathway: Nicotinate and nicotinamide metabolism - Physcomitrium patens (spreading earthmoss)
KEGG pathway ppp00760
Organism: Physcomitrium patens (spreading earthmoss) (Eukaryotes > Plants > other Land plants > Mosses)
The steps and any description are KEGG's general ones. This genome's genes are matched to them by orthology.
Class: Metabolism > Metabolism of cofactors and vitamins

NAD biosynthesis, aspartate => quinolinate => NAD (module M00115, complete in this genome)
(1) L-Aspartate => Iminoaspartate. L-Aspartate + Oxygen <=> Iminoaspartate + Hydrogen peroxide (R00481, EC 1.4.3.16). Catalysed by L-aspartate oxidase: 112286914.
(2) Iminoaspartate => Quinolinate. Quinolinate + 2 H2O + Orthophosphate <=> Iminoaspartate + Glycerone phosphate (R04292, EC 2.5.1.72). Catalysed by quinolinate synthase: 112275178, 112295737.
(3) Quinolinate => Nicotinate D-ribonucleotide. Nicotinate D-ribonucleotide + Diphosphate + CO2 <=> Quinolinate + 5-Phospho-alpha-D-ribose 1-diphosphate (R03348, EC 2.4.2.19). Catalysed by nicotinate-nucleotide pyrophosphorylase (carboxylating): 112286080.
(4) Nicotinate D-ribonucleotide <=> Deamino-NAD+. ATP + Nicotinate D-ribonucleotide <=> Diphosphate + Deamino-NAD+ (R03005, EC 2.7.7.1, 2.7.7.18). Catalysed by nicotinamide mononucleotide adenylyltransferase: 112273477, 112279923, 112287926, 112290805.
(5) Deamino-NAD+ => NAD+. ATP + Deamino-NAD+ + L-Glutamine + H2O <=> AMP + Diphosphate + NAD+ + L-Glutamate (R00257, EC 6.3.5.1). Catalysed by NAD+ synthase (glutamine-hydrolysing): 112294438.

Further reactions
- Nicotinate D-ribonucleotide <=> Nicotinate. Nicotinate D-ribonucleotide + Diphosphate + ADP + Orthophosphate <=> Nicotinate + 5-Phospho-alpha-D-ribose 1-diphosphate + ATP + H2O + H+ (R01724, EC 6.3.4.21). Catalysed by nicotinate phosphoribosyltransferase: 112277002.
- Nicotinate D-ribonucleotide => Nicotinate D-ribonucleoside. Nicotinate D-ribonucleotide + H2O <=> Nicotinate D-ribonucleoside + Orthophosphate (R03346, EC 3.1.3.5, 3.1.3.-). Catalysed by 5'/3'-nucleotidase: 112273857, 112295638; IMP and pyridine-specific 5'-nucleotidase: 112282666, 112283810, 112286598, 112287728, 112291556, 112292774.
- Nicotinate D-ribonucleoside => Nicotinate. Nicotinate D-ribonucleoside + H2O <=> Nicotinate + D-Ribose (R10046, EC 3.2.2.3). Catalysed by uridine nucleosidase: 112280662, 112290800, 112278180.
- Deamino-NAD+ => Nicotinate D-ribonucleotide. Deamino-NAD+ + H2O <=> AMP + Nicotinate D-ribonucleotide (R03004, EC 3.6.1.22, 3.6.1.9). Catalysed by ectonucleotide pyrophosphatase/phosphodiesterase family member 1/3: 112288912; NAD+ diphosphatase: 112279318.
- NAD+ => Nicotinamide D-ribonucleotide. NAD+ + H2O <=> AMP + Nicotinamide D-ribonucleotide (R00103, EC 3.6.1.22, 3.6.1.9). Catalysed by ectonucleotide pyrophosphatase/phosphodiesterase family member 1/3: 112288912; NAD+ diphosphatase: 112279318.
- Nicotinamide D-ribonucleotide <=> NAD+. ATP + Nicotinamide D-ribonucleotide <=> Diphosphate + NAD+ (R00137, EC 2.7.7.1, 2.7.7.18). Catalysed by nicotinamide mononucleotide adenylyltransferase: 112273477, 112279923, 112287926, 112290805.
- NAD+ => NADP+. ATP + NAD+ <=> ADP + NADP+ (R00104, EC 2.7.1.23). Catalysed by NAD+ kinase: 112277599, 112283791, 112287876, 112291168, 112295308.
- NAD+ => Nicotinamide. NAD+ + Histone N6-acetyl-L-lysine + H2O <=> Nicotinamide + Histone-L-lysine + O-Acetyl-ADP-ribose + H+ (R10633, EC 2.3.1.286). Catalysed by NAD-dependent protein deacetylase/lipoamidase sirtuin 4: 112293482; NAD-dependent protein deacetylase sirtuin 5: 112294038; NAD-dependent protein deacetylase sirtuin 6: 112272784, 112279451.
- NAD+ => Nicotinamide. NAD+ + Protein N6-acetyl-L-lysine + H2O <=> Nicotinamide + Protein lysine + O-Acetyl-ADP-ribose + H+ (R10634, EC 2.3.1.286). Catalysed by NAD-dependent protein deacetylase/lipoamidase sirtuin 4: 112293482; NAD-dependent protein deacetylase sirtuin 5: 112294038; NAD-dependent protein deacetylase sirtuin 6: 112272784, 112279451.
- Nicotinamide D-ribonucleotide => Nicotinamide-beta-riboside. Nicotinamide D-ribonucleotide + H2O <=> Nicotinamide-beta-riboside + Orthophosphate (R02323, EC 3.1.3.5, 3.1.3.-). Catalysed by 5'/3'-nucleotidase: 112273857, 112295638; IMP and pyridine-specific 5'-nucleotidase: 112282666, 112283810, 112286598, 112287728, 112291556, 112292774.
- Nicotinamide-beta-riboside => Nicotinamide. Nicotinamide-beta-riboside + H2O <=> Nicotinamide + D-Ribose (R01273, EC 3.2.2.3). Catalysed by uridine nucleosidase: 112280662, 112290800, 112278180.

Modules complete in this genome
- NAD biosynthesis, aspartate => quinolinate => NAD (M00115)
